D-ribose degradation in Glycomyces harbinensis

Class: Carbohydrate metabolism. Proteins placed by automatic annotation (unreviewed entries).

Sub-pathway: D-ribose 5-phosphate from beta-D-ribopyranose
Step 2 of 2: ribokinase (EC 2.7.1.15). Genes: rbsK (SAMN05216270_10157, A0A1G6QQV7), rbsK (SAMN05216270_101299, A0A1G6R4U6), rbsK (SAMN05216270_12428, A0A1G7DCR9)
  D-ribose + ATP = D-ribose 5-phosphate + ADP + H(+) [RHEA:13697]
